chlorogenic acid biosynthesis II

Organism: Zea mays
Source: MaizeCyc Gramene table (computationally predicted pathway/genome database)

Identifier: PWY-6040
Pathway class: Cinnamate Biosynthesis
Evidence in the reference record: computational

Summary (from the reference record of this pathway):
Chlorogenic acid 5-O-caffeoyl-D-quinic acid of the most widespread hydroxycinnamic acid derivatives in the plant kingdom. Their physiological roles include defense, disease resistance and role in growth regulation [PMID 2821918]. The reaction is strictly dependent on molecular oxygen and on NADPH as reducing cofactor. only one enzyme species which is responsible for the hydroxylation of the 5-O-(4-coumaric) esters of both D-quinate and shikimate. The activity of this enzyme is greatly increased by in vivo irradiation of the cells with blue/uv light. Biosynthesis of the predominant caffeic acid conjugates in carrot Daucus carota cells occurs via the corresponding 4-coumaric acid esters. Thus, in this system, 5-O-(4-coumaroyl)-D-quinate can be seen as the final intermediate in the chlorogenic acid pathway.

Reaction steps:
1. L-quinate + (E)-4-coumaroyl-CoA => trans-5-O-(4-coumaroyl)-D-quinate + coenzyme A (EC 2.3.1.133; RXN-2601)
   enzyme: Shikimate O-hydroxycinnamoyltransferase, encoded by GBWI-75671, GBWI-49632, GBWI-67630, GBWI-78413, GBWI-57270
2. H+ + trans-5-O-(4-coumaroyl)-D-quinate + dioxygen + NADPH => chlorogenate + H2O + NADP+ (EC 1.14.13.36; 1.14.13.36-RXN)
   enzyme: 5-O-(4-coumaroyl)-D-quinate 3'-monooxygenase, encoded by GBWI-79982, GBWI-76013, GBWI-63681
3. shikimate + (E)-4-coumaroyl-CoA => 4-coumaroylshikimate + coenzyme A (EC 2.3.1.133; 2.3.1.133-RXN)
   enzyme: Shikimate O-hydroxycinnamoyltransferase, encoded by GBWI-75671, GBWI-49632, GBWI-67630, GBWI-78413, GBWI-57270
4. 4-coumaroylshikimate + NADPH + dioxygen + H+ => 5-O-caffeoylshikimate + NADP+ + H2O (EC 1.14.13.36; RXN-2581)
   enzyme: 5-O-(4-coumaroyl)-D-quinate 3'-monooxygenase, encoded by GBWI-79982, GBWI-76013, GBWI-63681

Genes (8): GBWI-75671, GBWI-49632, GBWI-67630, GBWI-78413, GBWI-57270, GBWI-79982, GBWI-76013, GBWI-63681
